# Multi-process regulation > Programmed Cell Death (PCD) system > vacuole-mediated cell death > cysteine proteinase (VPE)

Organism: Salvia bowleyana
Source: MapMan bin assignment (PLAZA 5.0)

Genes assigned to this bin (3):
- SalBow1G4580
- SalBow1G5386
- SalBow4G2280

Identifier: 27.2.4.1
Parent bin: Multi-process regulation > Programmed Cell Death (PCD) system > vacuole-mediated cell death
